# Amino acid metabolism > biosynthesis > glutamate family > glutamate-derived amino acids > arginine

Organism: Panicum hallii
Source: MapMan bin assignment (PLAZA 5.0)

Amino acid metabolism > biosynthesis > glutamate family > glutamate-derived amino acids > arginine > carbamoyl phosphate synthetase heterodimer (2):
Pahal.1G366200, Pahal.5G273300

Amino acid metabolism > biosynthesis > glutamate family > glutamate-derived amino acids > arginine > ornithine carbamoyltransferase (1):
Pahal.1G363500

Amino acid metabolism > biosynthesis > glutamate family > glutamate-derived amino acids > arginine > argininosuccinate synthetase (1):
- Pahal.3G064100

Amino acid metabolism > biosynthesis > glutamate family > glutamate-derived amino acids > arginine > argininosuccinate lyase (1):
Pahal.9G492800

Identifier: 4.1.1.1.2
Parent bin: Amino acid metabolism > biosynthesis > glutamate family > glutamate-derived amino acids
Child terms with annotated genes: Amino acid metabolism > biosynthesis > glutamate family > glutamate-derived amino acids > arginine > carbamoyl phosphate synthetase heterodimer (2); Amino acid metabolism > biosynthesis > glutamate family > glutamate-derived amino acids > arginine > ornithine carbamoyltransferase (1); Amino acid metabolism > biosynthesis > glutamate family > glutamate-derived amino acids > arginine > argininosuccinate synthetase (1); Amino acid metabolism > biosynthesis > glutamate family > glutamate-derived amino acids > arginine > argininosuccinate lyase (1)
